Pathway: Pyruvate metabolism - Mycetocola spongiae
KEGG pathway mspo00620
Organism: Mycetocola spongiae (Prokaryotes > Bacteria > Actinomycetota > Mycetocola)
Derived from the reference map by orthology, which does not show that the pathway is active here.
Class: Metabolism > Carbohydrate metabolism

Pyruvate oxidation, pyruvate => acetyl-CoA (module M00307, complete in this genome):
1. Pyruvate + Thiamin diphosphate => 2-(alpha-Hydroxyethyl)thiamine diphosphate. Pyruvate + Thiamin diphosphate <=> 2-(alpha-Hydroxyethyl)thiamine diphosphate + CO2 (R00014, EC 1.2.4.1). Catalysed by pyruvate dehydrogenase E1 component subunit alpha: pdhA (KXZ72_12465); pyruvate dehydrogenase E1 component subunit beta: KXZ72_12470; pyruvate dehydrogenase E1 component: aceE (KXZ72_01900).
2. 2-(alpha-Hydroxyethyl)thiamine diphosphate + Enzyme N6-(lipoyl)lysine <=> [Dihydrolipoyllysine-residue acetyltransferase] S-acetyldihydrolipoyllysine + Thiamin diphosphate (R03270, EC 1.2.4.1). Catalysed by pyruvate dehydrogenase E1 component subunit alpha: pdhA; pyruvate dehydrogenase E1 component subunit beta: KXZ72_12470; pyruvate dehydrogenase E1 component: aceE.
3. [Dihydrolipoyllysine-residue acetyltransferase] S-acetyldihydrolipoyllysine <=> Acetyl-CoA + Enzyme N6-(dihydrolipoyl)lysine. Acetyl-CoA + Enzyme N6-(dihydrolipoyl)lysine <=> CoA + [Dihydrolipoyllysine-residue acetyltransferase] S-acetyldihydrolipoyllysine (R02569, EC 2.3.1.12). Catalysed by pyruvate dehydrogenase E2 component (dihydrolipoyllysine-residue acetyltransferase): KXZ72_02035, KXZ72_12475.
- Alternative to steps 1-3: Pyruvate => Acetyl-CoA. Pyruvate + CoA + NAD+ <=> Acetyl-CoA + CO2 + NADH + H+ (R00209, EC 1.2.1.104). Catalysed by pyruvate dehydrogenase E1 component subunit alpha: pdhA; pyruvate dehydrogenase E1 component subunit beta: KXZ72_12470; pyruvate dehydrogenase E1 component: aceE; dihydrolipoyl dehydrogenase: lpdA (KXZ72_02040); pyruvate dehydrogenase E2 component (dihydrolipoyllysine-residue acetyltransferase): KXZ72_02035, KXZ72_12475.
4. Enzyme N6-(dihydrolipoyl)lysine <=> Enzyme N6-(lipoyl)lysine. Enzyme N6-(dihydrolipoyl)lysine + NAD+ <=> Enzyme N6-(lipoyl)lysine + NADH + H+ (R07618, EC 1.8.1.4). Catalysed by dihydrolipoyl dehydrogenase: lpdA.

Phosphate acetyltransferase-acetate kinase pathway, acetyl-CoA => acetate (module M00579, complete in this genome):
1. Acetyl-CoA <=> Acetyl phosphate. Acetyl-CoA + Orthophosphate <=> CoA + Acetyl phosphate (R00230, EC 2.3.1.8). Catalysed by phosphate acetyltransferase: pta (KXZ72_07555).
2. Acetyl phosphate <=> Acetate. ATP + Acetate <=> ADP + Acetyl phosphate (R00315, EC 2.7.2.1). Catalysed by acetate kinase: KXZ72_07550.

Further reactions:
- Oxaloacetate <=> (S)-Malate. (S)-Malate + NAD+ <=> Oxaloacetate + NADH + H+ (R00342, EC 1.1.1.37). Catalysed by malate dehydrogenase: KXZ72_10255.
- Phosphoenolpyruvate => Pyruvate. ATP + Pyruvate <=> ADP + Phosphoenolpyruvate (R00200, EC 2.7.1.40). Catalysed by pyruvate kinase: pyk (KXZ72_02710).
- Acetate <=> Acetyl adenylate. ATP + Acetate <=> Diphosphate + Acetyl adenylate (R00316, EC 6.2.1.1). Catalysed by acetyl-CoA synthetase: KXZ72_04115, acs (KXZ72_07425), acs (KXZ72_10250).
- Acetyl adenylate <=> Acetyl-CoA. Acetyl adenylate + CoA <=> AMP + Acetyl-CoA (R00236, EC 6.2.1.1). Catalysed by acetyl-CoA synthetase: KXZ72_04115, acs.
- Acetyl-CoA => Acetoacetyl-CoA. 2 Acetyl-CoA <=> CoA + Acetoacetyl-CoA (R00238, EC 2.3.1.9). Catalysed by acetyl-CoA C-acetyltransferase: KXZ72_02545.
- Acetyl-CoA => (S)-Malate. (S)-Malate + CoA <=> Acetyl-CoA + H2O + Glyoxylate (R00472, EC 2.3.3.9). Catalysed by malate synthase: aceB (KXZ72_04005).
- (S)-Malate <=> Pyruvate. (S)-Malate + NAD+ <=> Pyruvate + CO2 + NADH + H+ (R00214, EC 1.1.1.38). Catalysed by malate dehydrogenase (oxaloacetate-decarboxylating): KXZ72_12380.
- Pyruvate => Oxaloacetate. ATP + Pyruvate + HCO3- <=> ADP + Orthophosphate + Oxaloacetate (R00344, EC 6.4.1.1). Catalysed by pyruvate carboxylase: KXZ72_03775.
- Acetyl-CoA => Malonyl-CoA. ATP + Acetyl-CoA + HCO3- <=> ADP + Orthophosphate + Malonyl-CoA (R00742, EC 6.4.1.2). Catalysed by acetyl-CoA/propionyl-CoA/long-chain acyl-CoA carboxylase, biotin carboxylase, biotin carboxyl carrier protein: KXZ72_04910, KXZ72_06880.
- Acetyl-CoA => alpha-Isopropylmalate. alpha-Isopropylmalate + CoA <=> Acetyl-CoA + 3-Methyl-2-oxobutanoic acid + H2O (R01213, EC 2.3.3.13). Catalysed by 2-isopropylmalate synthase: leuA (KXZ72_01710), KXZ72_03465.
- (R)-Lactate => Pyruvate. (R)-Lactate + Acceptor <=> Pyruvate + Reduced acceptor (R00297, EC 1.1.99.6). Catalysed by D-lactate dehydrogenase: KXZ72_13555.
- Phosphoenolpyruvate => Pyruvate. Nucleoside triphosphate + Pyruvate <=> NDP + Phosphoenolpyruvate (R02320, EC 2.7.1.40). Catalysed by pyruvate kinase: pyk.
- Oxaloacetate <=> Phosphoenolpyruvate. GTP + Oxaloacetate <=> GDP + Phosphoenolpyruvate + CO2 (R00431, EC 4.1.1.32). Catalysed by phosphoenolpyruvate carboxykinase (GTP): KXZ72_07245.
- Oxaloacetate <=> Phosphoenolpyruvate. ITP + Oxaloacetate <=> IDP + Phosphoenolpyruvate + CO2 (R00726, EC 4.1.1.32). Catalysed by phosphoenolpyruvate carboxykinase (GTP): KXZ72_07245.
- (S)-Malate <=> Fumarate. (S)-Malate <=> Fumarate + H2O (R01082, EC 4.2.1.2). Catalysed by fumarate hydratase, class II: KXZ72_13800.
- (S)-Malate <=> Oxaloacetate. (S)-Malate + FAD <=> Oxaloacetate + FADH2 (R01257, EC 1.1.5.4). Catalysed by malate dehydrogenase (quinone): KXZ72_07480.
- (S)-Lactate => Pyruvate. (S)-Lactate + 2 Ferricytochrome c <=> Pyruvate + 2 Ferrocytochrome c + 2 H+ (R00196, EC 1.1.2.3). Catalysed by L-lactate dehydrogenase (cytochrome): KXZ72_09095.
- (S)-Lactate <=> Pyruvate. (S)-Lactate + NAD+ <=> Pyruvate + NADH + H+ (R00703, EC 1.1.1.27). Catalysed by L-lactate dehydrogenase: KXZ72_09245.
- Ethanol <=> Acetaldehyde. Ethanol + NADP+ <=> Acetaldehyde + NADPH + H+ (R00746, EC 1.1.1.2). Catalysed by alcohol dehydrogenase (NADP+): KXZ72_08505.
- Acetaldehyde <=> Acetate. Acetaldehyde + NAD+ + H2O <=> Acetate + NADH + H+ (R00710, EC 1.2.1.3). Catalysed by aldehyde dehydrogenase (NAD+): KXZ72_13655.
- Acetaldehyde <=> Acetate. Acetaldehyde + NADP+ + H2O <=> Acetate + NADPH + H+ (R00711, EC 1.2.1.-). Catalysed by aldehyde dehydrogenase: KXZ72_01295.
- Ethanol <=> Acetaldehyde. Ethanol + NAD+ <=> Acetaldehyde + NADH + H+ (R00754, EC 1.1.1.1). Catalysed by alcohol dehydrogenase, propanol-preferring: adhP (KXZ72_01285), KXZ72_05995.

Compounds on the reference map, across all species:
Pyruvate; Acetyl-CoA; Acetate; Oxaloacetate; Succinate; Formate; Thiamin diphosphate; Phosphoenolpyruvate; Malonyl-CoA; Acetaldehyde; Fumarate; (S)-Malate; (S)-Lactate; Acetyl phosphate; (R)-Lactate; Acetoacetyl-CoA; (S)-Lactaldehyde; Ethanol; Methylglyoxal; (R)-Lactaldehyde; (R)-2-Hydroxybutane-1,2,4-tricarboxylate; (R)-2-Ethylmalate; alpha-Isopropylmalate; Acetylenedicarboxylate; (R)-S-Lactoylglutathione; 2-Hydroxyethylenedicarboxylate; 2-(alpha-Hydroxyethyl)thiamine diphosphate; Acetyl adenylate; 2-Propylmalate; Enzyme N6-(lipoyl)lysine; Enzyme N6-(dihydrolipoyl)lysine; [Dihydrolipoyllysine-residue acetyltransferase] S-acetyldihydrolipoyllysine

Modules complete in this genome:
- Phosphate acetyltransferase-acetate kinase pathway, acetyl-CoA => acetate (M00579)
- Pyruvate oxidation, pyruvate => acetyl-CoA (M00307)

Related pathways:
- Glycolysis / Gluconeogenesis; Citrate cycle (TCA cycle); Fatty acid biosynthesis; Alanine, aspartate and glutamate metabolism; Glycine, serine and threonine metabolism; Valine, leucine and isoleucine biosynthesis; Lysine biosynthesis; Glyoxylate and dicarboxylate metabolism; Propanoate metabolism; Butanoate metabolism; Nicotinate and nicotinamide metabolism
